# Nitrogen metabolism - Erysipelothrix inopinata
KEGG pathway eio00910
Organism: Erysipelothrix inopinata (Prokaryotes > Bacteria > other Bacillota > Erysipelothrix)
Derived from the reference map by orthology, which does not show that the pathway is active here.
Class: Metabolism > Energy metabolism

[Reactions]
  L-Glutamate <=> Ammonia. L-Glutamate + NADP+ + H2O <=> 2-Oxoglutarate + Ammonia + NADPH + H+ (R00248, EC 1.4.1.4). Catalysed by glutamate dehydrogenase (NADP+): gdhA (H9L01_08515).
  CO2 => HCO3-. HCO3- + H+ <=> CO2 + H2O (R10092, EC 4.2.1.1). Catalysed by carbonic anhydrase: H9L01_09990.
